Amino acids and related molecules in Arthrobacter globiformis NBRC 12137
Subsystem of EMBL GEMs Arthrobacter globiformis NBRC 12137, a genome-scale metabolic model of Arthrobacter globiformis NBRC 12137. It holds 10 reactions and 6 genes.
The model file names no subsystems; reactions are grouped by the subsystem or pathway that their identifiers have in BiGG, VMH, KEGG or MetaCyc, so a group may be only a fragment of its pathway.

reaction | equation | compartment | EC | gene rule | PMID
ACODA_1: Acetylornithine deacetylase | N2-Acetyl-L-ornithine + H2O → Acetate + L Ornithine | cytosol | 3.5.1.14, 3.5.1.16 | ARGLB_RS11040 | -
ADPDA: N6 acetyl LL 2 6 diaminoheptanedioate amidohydrolase | H2O + N6 Acetyl LL 2 6 diaminopimelate ⇌ LL-2,6-Diaminoheptanedioate + Acetate | cytosol | - | ARGLB_RS01530 | -
ORNTAC_1: Ornithine transacetylase | N2-Acetyl-L-ornithine + L-Glutamate ⇌ N-Acetyl-L-glutamate + L Ornithine | cytosol | 2.3.1.35 | - | -
APATi: Tetrahydrodipicolinate acetyltransferase | Acetyl-CoA + H2O + 2,3,4,5-Tetrahydrodipicolinate → CoA + N Acetyl L 2 amino 6 oxopimelate | cytosol | 2.3.1.-, 2.3.1.89 | ARGLB_RS17245 | -
APTA1i: Acetyl L L diaminopimelate aminotransferase | L-Glutamate + N Acetyl L 2 amino 6 oxopimelate → 2-Oxoglutarate + N6 Acetyl LL 2 6 diaminopimelate | cytosol | - | - | -
GGTAe2: Gamma glutamyltransferase | Reduced glutathione + H2O ⇌ Cys-Gly + L-Glutamate | extracellular space | 3.4.19, 3.4.19.13 | ggt | -
IZPN_1: Imidazolonepropionase | H2O + 4-Imidazolone-5-propanoate → N-Formimidoyl-L-glutamate | cytosol | 3.5.2, 3.5.2.7 | ARGLB_RS10545 | -
PRAMPC_1: Phosphoribosyl AMP cyclohydrolase | H+ + H2O + 1-(5-Phosphoribosyl)-AMP → 1-(5-Phosphoribosyl)-5-[(5-phosphoribosylamino)methylideneamino]imidazole-4-carboxamide | cytosol | 3.5.4.19 | - | -
METSR_S1: L methionine S oxide reductase  trdrd | Reduced thioredoxin + L Methionine S oxide → H2O + L-Methionine + Oxidized thioredoxin | cytosol | 1.8.4.13, 1.8.4.14 | msrA | -
METSR_S2: L methionine S oxide reductase  H2O2 | Hydrogen peroxide + L-Methionine → H2O + L Methionine S oxide | cytosol | - | msrA | -

Genes: ARGLB_RS11040, ARGLB_RS01530, ARGLB_RS17245, ggt, ARGLB_RS10545, msrA